Glycosaminoglycan degradation - Culicoides brevitarsis
KEGG pathway cbri00531
Organism: Culicoides brevitarsis (Eukaryotes > Animals > Insects > Diptera)
The steps and any description are KEGG's general ones. This genome's genes are matched to them by orthology.
Class: Metabolism > Glycan biosynthesis and metabolism

## Dermatan sulfate degradation (module M00076, complete in this genome)
1) Dermatan sulfate => (GalNAc)2 (GlcA)1 (LIdoA)1 (S)3. Reaction R07820. No gene is listed for this step.
2) (GalNAc)2 (GlcA)1 (LIdoA)1 (S)3 => (GalNAc)2 (GlcA)1 (LIdoA)1 (S)2. G13041 + H2O <=> G13042 + Sulfate (R07821, EC 3.1.6.13). Catalysed by iduronate 2-sulfatase: Ids (134835148).
3) (GalNAc)2 (GlcA)1 (LIdoA)1 (S)2 => (GalNAc)2 (GlcA)1 (S)2. G13042 + H2O <=> G12336 + L-Iduronic acid (R07822, EC 3.2.1.76). Catalysed by L-iduronidase: 134834184.
4) (GalNAc)2 (GlcA)1 (S)2 => (GalNAc)2 (GlcA)1 (S)1. G12336 + H2O <=> G13043 + Sulfate (R07823, EC 3.1.6.12). Catalysed by arylsulfatase B: 134829120, 134829121, 134835196, 134836609.
5) (GalNAc)2 (GlcA)1 (S)1 => DWA-2. G13043 + H2O <=> DWA-2 + N-Acetylgalactosamine (R07824, EC 3.2.1.35). Catalysed by hyaluronoglucosaminidase: 134838495.

## Heparan sulfate degradation (module M00078, partly present)
1) Heparan sulfate <=> (GlcA)2 (GlcN)1 (GlcNAc)1 (LIdoA)1 (S)4. Reaction R07811. No gene is listed for this step.
2) (GlcA)2 (GlcN)1 (GlcNAc)1 (LIdoA)1 (S)4 => (GlcA)2 (GlcN)1 (GlcNAc)1 (LIdoA)1 (S)3. G13034 + H2O <=> G13035 + Sulfate (R07812, EC 3.1.6.13). Catalysed by iduronate 2-sulfatase: Ids.
3) (GlcA)2 (GlcN)1 (GlcNAc)1 (LIdoA)1 (S)3 => (GlcA)2 (GlcN)1 (GlcNAc)1 (S)3. G13035 + H2O <=> G13036 + L-Iduronic acid (R07813, EC 3.2.1.76). Catalysed by L-iduronidase: 134834184.
4) (GlcA)2 (GlcN)1 (GlcNAc)1 (S)3 => (GlcA)2 (GlcN)1 (GlcNAc)1 (S)2. G13036 + H2O <=> G13037 + Sulfate (R07814, EC 3.10.1.1). Catalysed by N-sulfoglucosamine sulfohydrolase: Sgsh (134831853).
5) (GlcA)2 (GlcN)1 (GlcNAc)1 (S)2 => (GlcA)2 (GlcNAc)2 (S)2. Acetyl-CoA + G13037 <=> CoA + G13038 (R07815, EC 2.3.1.78). Catalysed by heparan-alpha-glucosaminide N-acetyltransferase: Hgsnat (134834408).
6) (GlcA)2 (GlcNAc)2 (S)2 => (GlcA)2 (GlcNAc)1 (S)2. G13038 + H2O <=> G13039 + N-Acetyl-D-glucosamine (R07816, EC 3.2.1.50). Catalysed by alpha-N-acetylglucosaminidase: 134837273, 134837274, Naglu (134838260).
7) (GlcA)2 (GlcNAc)1 (S)2 => (GlcA)2 (GlcNAc)1 (S)1. Reaction R07817. No gene is listed for this step.
8) (GlcA)2 (GlcNAc)1 (S)1 => (GlcA)1 (GlcNAc)1 (S)1. G13040 + H2O <=> G09660 + D-Glucuronate (R07818, EC 3.2.1.31). Catalysed by beta-glucuronidase: 134838120.
9) (GlcA)1 (GlcNAc)1 (S)1 => (GlcA)1 (GlcNAc)1. G09660 + H2O <=> G02632 + Sulfate (R07819, EC 3.1.6.14). Catalysed by N-acetylglucosamine-6-sulfatase: 134838459.

## Keratan sulfate degradation (module M00079, partly present)
1) Keratan sulfate => (Gal)2 (GlcNAc)2 (S)3. Reaction R07805. No gene is listed for this step.
2) (Gal)2 (GlcNAc)2 (S)3 => (Gal)2 (GlcNAc)2 (S)2. Reaction R07806. No gene is listed for this step.
3) (Gal)2 (GlcNAc)2 (S)2 => (Gal)1 (GlcNAc)2 (S)2. G01977 + H2O <=> G13073 + D-Galactose (R07807, EC 3.2.1.23). Catalysed by beta-galactosidase: 134833575, 134834316.
4) (Gal)1 (GlcNAc)2 (S)2 => (Gal)1 (GlcNAc)2 (S)1. G13073 + H2O <=> G13074 + Sulfate (R07808, EC 3.1.6.14). Catalysed by N-acetylglucosamine-6-sulfatase: 134838459.
5) (Gal)1 (GlcNAc)2 (S)1 => (Gal)1 (GlcNAc)1 (S)1. G13074 + H2O <=> G01391 + N-Acetyl-D-glucosamine (R07809, EC 3.2.1.52). Catalysed by hexosaminidase: 134830543, Hexo1 (134832156), 134833809, 134837787.
- Alternative to steps 4-5: (Gal)1 (GlcNAc)2 (S)2 => (Gal)1 (GlcNAc)1 (S)1. G13073 + H2O <=> G01391 + N-Acetyl-D-glucosamine 6-sulfate (R07810, EC 3.2.1.52). Catalysed by hexosaminidase: 134830543, Hexo1, 134833809, 134837787.

## Further reactions
- (GalNAc)2 (GlcA)1 (S)2 => DWA-2. G12336 + H2O <=> DWA-2 + N-Acetylgalactosamine 4-sulfate (R07825, EC 3.2.1.35). Catalysed by hyaluronoglucosaminidase: 134838495.
- Hyaluronic acid => (GlcA)2 (GlcNAc)2. Hyaluronic acid + H2O <=> Hyaluronic acid + G00526 (R10905, EC 3.2.1.35). Catalysed by hyaluronoglucosaminidase: 134838495.
- (GlcA)2 (GlcNAc)2 => (GlcA)1 (GlcNAc)2. G00526 + H2O <=> G00711 + D-Glucuronate (R10830, EC 3.2.1.31). Catalysed by beta-glucuronidase: 134838120.

## Other genes on the map
- 134834254: arylsulfatase

## Modules complete in this genome
- Dermatan sulfate degradation (M00076)
